Organism: Asbolus verrucosus. Proteins placed by automatic annotation (unreviewed entries).

Sub-pathway: N-formimidoyl-L-glutamate from L-histidine
Step 1 of 3: histidine ammonia-lyase (EC 4.3.1.3). Genes: BDFB_005014 (A0A482W3R7)
  L-histidine = trans-urocanate + NH4(+) [RHEA:21232]

Pathway: L-histidine degradation into L-glutamate (amino-acid degradation) in Asbolus verrucosus.
